Ribosome - Stomoxys calcitrans (stable fly)
KEGG pathway scac03010
Organism: Stomoxys calcitrans (stable fly) (Eukaryotes > Animals > Insects > Diptera)
Projected from a reference pathway through KEGG orthologs, so not all of it need apply to this organism.
Only part of this genome's gene assignments is listed here.
Class: Genetic Information Processing > Translation

Genes:
* 131996474: small subunit ribosomal RNA [K01979]
* 131996479: small subunit ribosomal RNA [K01979]
* 131998464: small subunit ribosomal RNA [K01979]
* 131998465: small subunit ribosomal RNA [K01979]
* 131998468: small subunit ribosomal RNA [K01979]
* 131998470: large subunit 28S/25S ribosomal RNA [K01982]
* 131996447: 5.8S ribosomal RNA [K01986]
* 131996450: 5.8S ribosomal RNA [K01986]
* 131998467: 5.8S ribosomal RNA [K01986]
* 131998482: 5.8S ribosomal RNA [K01986]
* mRpL1 (106093801): large subunit ribosomal protein L1 [K02863]
* mRpL10 (106086965): large subunit ribosomal protein L10 [K02864]
* RpL10Ab (106092774): large subunit ribosomal protein L10Ae [K02865]
* RpL10 (106088097): large subunit ribosomal protein L10e [K02866]
* mRpL11 (106089315): large subunit ribosomal protein L11 [K02867]
* RpL11 (106094924): large subunit ribosomal protein L11e [K02868]
* RpL12 (106089330): large subunit ribosomal protein L12e [K02870]
* RpL13A (106088102): large subunit ribosomal protein L13Ae [K02872]
* RpL13 (106088737): large subunit ribosomal protein L13e [K02873]
* mRpL14 (106090631): large subunit ribosomal protein L14 [K02874]
* RpL14 (106087163): large subunit ribosomal protein L14e [K02875]
* mRpL15 (106093206): large subunit ribosomal protein L15 [K02876]
* RpL15 (106093400): large subunit ribosomal protein L15e [K02877]
* mRpL16 (106086564): large subunit ribosomal protein L16 [K02878]
* mRpL17 (106090731): large subunit ribosomal protein L17 [K02879]
* RpL17 (106085922): large subunit ribosomal protein L17e [K02880]
* mRpL18 (106091697): large subunit ribosomal protein L18 [K02881]
* RpL18A (106085171): large subunit ribosomal protein L18Ae [K02882]
* RpL18 (106095823): large subunit ribosomal protein L18e [K02883]
* mRpL19 (106083625): large subunit ribosomal protein L19 [K02884]
* RpL19 (106094833): large subunit ribosomal protein L19e [K02885]
* mRpL2 (106086824): large subunit ribosomal protein L2 [K02886]
* mRpL20 (106086950): large subunit ribosomal protein L20 [K02887]
* mRpL21 (106086843): large subunit ribosomal protein L21 [K02888]
* mRpL22 (106095988): large subunit ribosomal protein L22 [K02890]
* RpL22 (106084136): large subunit ribosomal protein L22e [K02891]
* mRpL23 (106082473): large subunit ribosomal protein L23 [K02892]
* RpL23A (106094093): large subunit ribosomal protein L23Ae [K02893]
* RpL23 (106086993): large subunit ribosomal protein L23e [K02894]
* mRpL24 (106084099): large subunit ribosomal protein L24 [K02895]
* RpL26 (106084731): large subunit ribosomal protein L26e [K02898]
* mRpL27 (106093751): large subunit ribosomal protein L27 [K02899]
* RpL27A (106093758): large subunit ribosomal protein L27Ae [K02900]
* RpL27 (106094554): large subunit ribosomal protein L27e [K02901]
* mRpL28 (106082734): large subunit ribosomal protein L28 [K02902]
* RpL28 (106089828): large subunit ribosomal protein L28e [K02903]
* RpL29 (106087667): large subunit ribosomal protein L29e [K02905]
* mRpL3 (106087106): large subunit ribosomal protein L3 [K02906]
* mRpL30 (106083070): large subunit ribosomal protein L30 [K02907]
* RpL30 (106093406): large subunit ribosomal protein L30e [K02908]
* RpL31 (106085606): large subunit ribosomal protein L31e [K02910]
* mRpL32 (106095807): large subunit ribosomal protein L32 [K02911]
* RpL32 (106086851): large subunit ribosomal protein L32e [K02912]
* mRpL33 (106091916): large subunit ribosomal protein L33 [K02913]
* mRpL34 (106087465): large subunit ribosomal protein L34 [K02914]
* RpL34a (106081557): large subunit ribosomal protein L34e [K02915]
* mRpL35 (106083943): large subunit ribosomal protein L35 [K02916]
* RpL35A (106081875): large subunit ribosomal protein L35Ae [K02917]
* RpL35 (106084525): large subunit ribosomal protein L35e [K02918]
* mRpL36 (106092063): large subunit ribosomal protein L36 [K02919]
* RpL36 (106086304): large subunit ribosomal protein L36e [K02920]
* RpL37a (106082622): large subunit ribosomal protein L37e [K02922]
* RpL38 (106086691): large subunit ribosomal protein L38e [K02923]
* RpL3 (106095585): large subunit ribosomal protein L3e [K02925]
* mRpL4 (106082570): large subunit ribosomal protein L4 [K02926]
* RpL40 (106091625): ubiquitin-large subunit ribosomal protein L40e [K02927]
* RpL36A (106087223): large subunit ribosomal protein L44e [K02929]
* RpL4 (106095016): large subunit ribosomal protein L4e [K02930]
* RpL5 (106084408): large subunit ribosomal protein L5e [K02932]
* RpL6 (106083987): large subunit ribosomal protein L6e [K02934]
* mRpL12 (106082128): large subunit ribosomal protein L7/L12 [K02935]
* RpL7A (106083023): large subunit ribosomal protein L7Ae [K02936]
* RpL8 (106086038): large subunit ribosomal protein L8e [K02938]
* mRpL9 (106087039): large subunit ribosomal protein L9 [K02939]
* RpL9 (106094024): large subunit ribosomal protein L9e [K02940]
* RpLP0 (106093581): large subunit ribosomal protein LP0 [K02941]
* RpLP1 (106083685): large subunit ribosomal protein LP1 [K02942]
* RpLP2 (106093337): large subunit ribosomal protein LP2 [K02943]
* mRpS10 (106096401): small subunit ribosomal protein S10 [K02946]
* RpS10b (106081997): small subunit ribosomal protein S10e [K02947]
* mRpS11 (106082191): small subunit ribosomal protein S11 [K02948]
* 106090582: LOW QUALITY PROTEIN: 40S ribosomal protein S11 [K02949]
* 106084226: small subunit ribosomal protein S12 [K02950]
* RpS12 (106091174): small subunit ribosomal protein S12e [K02951]
* RpS13 (106081291): small subunit ribosomal protein S13e [K02953]
* mRpS14 (106089003): small subunit ribosomal protein S14 [K02954]
* 106094183: small subunit ribosomal protein S14e [K02955]
* bonsai (106090799): small subunit ribosomal protein S15 [K02956]
* 106085493: small subunit ribosomal protein S15Ae [K02957]
* RpS15 (106087665): small subunit ribosomal protein S15e [K02958]
* mRpS16 (106091707): small subunit ribosomal protein S16 [K02959]
* RpS16 (106082539): small subunit ribosomal protein S16e [K02960]
* mRpS17 (106085315): small subunit ribosomal protein S17 [K02961]
* RpS17 (106084957): small subunit ribosomal protein S17e [K02962]
* RpS18 (106094606): small subunit ribosomal protein S18e [K02964]
* RpS19a (106087911): small subunit ribosomal protein S19e [K02966]
* mRpS2 (106090343): small subunit ribosomal protein S2 [K02967]
* RpS20 (106082974): small ribosomal subunit protein uS10 [K02969]
* mRpS21 (106083788): small subunit ribosomal protein S21 [K02970]
* RpS21 (106081114): small subunit ribosomal protein S21e [K02971]
* RpS23 (106089395): small subunit ribosomal protein S23e [K02973]
* RpS24 (106085387): small subunit ribosomal protein S24e [K02974]
* RpS27A (106092727): ubiquitin-small subunit ribosomal protein S27Ae [K02977]
* RpS27 (106088545): small subunit ribosomal protein S27e [K02978]
* RpS28b (106094375): small subunit ribosomal protein S28e [K02979]
* 106086923: small subunit ribosomal protein S2e [K02981]
* RpS30 (106089453): small subunit ribosomal protein S30e [K02983]
* RpS3A (106089145): small subunit ribosomal protein S3Ae [K02984]
* RpS3 (106087294): small subunit ribosomal protein S3e [K02985]
* RpS4 (106093727): small subunit ribosomal protein S4e [K02987]
* mRpS5 (106090821): small subunit ribosomal protein S5 [K02988]
* RpS5a (106087060): small subunit ribosomal protein S5e [K02989]
* mRpS6 (106086248): small subunit ribosomal protein S6 [K02990]
* RpS6 (106086297): 40S ribosomal protein S6 [K02991]
* mRpS7 (106095730): small subunit ribosomal protein S7 [K02992]
* RpS7 (106086100): small subunit ribosomal protein S7e [K02993]
* RpS8 (106092305): small subunit ribosomal protein S8e [K02995]
* mRpS9 (106088150): small subunit ribosomal protein S9 [K02996]
* RpS9 (106084389): small subunit ribosomal protein S9e [K02997]
* sta (106095646): small subunit ribosomal protein SAe [K02998]
* Rack1 (106086438): guanine nucleotide-binding protein subunit beta-like protein [K14753]
* 106081463: peptidyl-tRNA hydrolase ICT1 (large subunit ribosomal protein L58) [K15033; EC 3.1.1.29]
* mRpS18B (106083294): small subunit ribosomal protein S18b, mitochondrial [K16174]
* mRpS22 (106083952): small subunit ribosomal protein S22 [K17401]
* mRpS23 (106080901): small subunit ribosomal protein S23 [K17402]
* mRpS24 (106080552): small subunit ribosomal protein S24 [K17403]
* mRpS25 (106081308): small subunit ribosomal protein S25 [K17404]
* mRpS26 (106087800): small subunit ribosomal protein S26 [K17405]
* 106087306: small subunit ribosomal protein S27 [K17406]
* mRpS28 (106087623): small subunit ribosomal protein S28 [K17407]
* mRpS29 (106093590): small subunit ribosomal protein S29 [K17408]
* mRpS30 (106087552): small subunit ribosomal protein S30 [K17409]
* mRpS31 (106082084): small subunit ribosomal protein S31 [K17410]
* mRpS33 (106089082): small subunit ribosomal protein S33 [K17411]
* mRpS34 (106090458): small subunit ribosomal protein S34 [K17412]
* mRpS35 (106095164): small subunit ribosomal protein S35 [K17413]
* 106087987: small subunit ribosomal protein S36 [K17414]
* mRpL37 (106096071): large ribosomal subunit protein mL37 [K17418]
* mRpL38 (106082705): large subunit ribosomal protein L38 [K17419]
* mRpL39 (106094191): large subunit ribosomal protein L39 [K17420]
* mRpL41 (106082340): large subunit ribosomal protein L41 [K17422]
* mRpL42 (106087591): large subunit ribosomal protein L42 [K17423]
* mRpL43 (106090838): large subunit ribosomal protein L43 [K17424]
* mRpL44 (106089959): large subunit ribosomal protein L44 [K17425; EC 3.1.26.-]
* mRpL46 (106091836): large subunit ribosomal protein L46 [K17427]
* mRpL47 (106086251): large subunit ribosomal protein L47 [K17428]
* mRpL48 (106085053): large subunit ribosomal protein L48 [K17429]
* mRpL50 (106086599): large subunit ribosomal protein L50 [K17431]
* mRpL51 (106080406): large subunit ribosomal protein L51 [K17432]
* mRpL52 (106090800): large subunit ribosomal protein L52 [K17433]
* mRpL54 (106086668): large subunit ribosomal protein L54 [K17435]
* mRpL55 (106082227): large subunit ribosomal protein L55 [K17436]
* 106087776: large subunit ribosomal protein L35 [K17439]
* 106083739: pentatricopeptide repeat domain-containing protein 3 (small subunit ribosomal protein S39) [K17659]
